Secondary metabolism > phenolics > flavonoid biosynthesis > flavanones > chalcone isomerase
Zea mays, MapMan bin assignment (MapMan store resource 537)

Identifier: 9.2.2.3.1
Parent bin: Secondary metabolism > phenolics > flavonoid biosynthesis > flavanones

Genes assigned to this bin (3):
- LOC100276821 (chalcone flavanone isomerase 1)
- LOC100284018 (chalcone--flavonone isomerase)
- LOC100275381 (uncharacterized LOC100275381)
